CMP-3-deoxy-D-manno-octulosonate biosynthesis in Tepidicella xavieri

Class: Nucleotide-sugar biosynthesis. Proteins placed by automatic annotation (unreviewed entries).

Sub-pathway: CMP-3-deoxy-D-manno-octulosonate from 3-deoxy-D-manno-octulosonate and CTP
Step 1 of 1: 3-deoxy-manno-octulosonate cytidylyltransferase (EC 2.7.7.38). Genes: kdsB (DFR43_102290, A0A4R6UDW3)
  3-deoxy-alpha-D-manno-oct-2-ulosonate + CTP = CMP-3-deoxy-beta-D-manno-octulosonate + diphosphate [RHEA:23448]
